IMP biosynthesis via salvage pathway in Pseudoalteromonas byunsanensis

Class: Purine metabolism. Proteins placed by automatic annotation (unreviewed entries).

Sub-pathway: IMP from inosine
Step 1 of 1: inosine kinase (EC 2.7.1.73). Genes: gsk (BIW53_10235, A0A1S1N324)
  inosine + ATP = IMP + ADP + H(+) [RHEA:21140]
  guanosine + ATP = GMP + ADP + H(+) [RHEA:27710]
